Gut microbiome atlas model msp_0599: Alanine, aspartate and glutamate metabolism
Organism: unclassified Prevotella (metagenomic species pangenome msp_0599)
20 reactions.
The model file names no subsystems; reactions are grouped by the subsystem or pathway that their identifiers have in BiGG, VMH, KEGG or MetaCyc, so a group may be only a fragment of its pathway.

1. 2-Oxoglutaramate amidohydrolase, EC 3.5.1.3
   H2O + 2-Oxoglutaramate => NH3 + 2-Oxoglutarate  (cytosol)

2. L-Glutamate:NADP+ oxidoreductase (transaminating), EC 1.4.1.13
   NADPH + 2-Oxoglutarate + L-Glutamine + H+ => NADP + 2 L-Glutamate  (cytosol)

3. L-Glutamate:ammonia ligase (ADP-forming), EC 6.3.1.2
   ATP + NH3 + L-Glutamate => ADP + Phosphate + L-Glutamine + H+  (cytosol)

4. L-Glutamine amidohydrolase, EC 3.5.1.2, 3.5.1.38, 6.3.5.5
   H2O + L-Glutamine => NH3 + L-Glutamate  (cytosol)

5. L-Aspartate:2-oxoglutarate aminotransferase, EC 2.6.1.1
   2-Oxoglutarate + L-Aspartate <=> L-Glutamate + Oxaloacetate  (cytosol)

6. 4-Aminobutanoate:2-oxoglutarate aminotransferase, EC 2.6.1.19
   2-Oxoglutarate + GABA <=> L-Glutamate + 4-Oxobutanoate  (cytosol)

7. Succinate-semialdehyde:NAD+ oxidoreductase, EC 1.2.1.16, 1.2.1.24
   H2O + NAD + 4-Oxobutanoate => NADH + Succinate + 2 H+  (cytosol)

8. Succinate-semialdehyde:NADP+ oxidoreductase, EC 1.2.1.16
   H2O + NADP + 4-Oxobutanoate => NADPH + Succinate + 2 H+  (cytosol)

9. L-aspartate:L-glutamine amido-ligase (AMP-forming), EC 6.3.5.4
   H2O + ATP + L-Aspartate + L-Glutamine => PPi + AMP + L-Glutamate + L-Asparagine  (cytosol)

10. L-Asparagine amidohydrolase, EC 3.5.1.1, 3.5.1.38
   H2O + L-Asparagine => NH3 + L-Aspartate  (cytosol)

11. L-Aspartic acid:oxygen oxidoreductase (deaminating), EC 1.4.3.2, 1.4.3.16
   H2O + O2 + L-Aspartate => NH3 + H2O2 + Oxaloacetate  (cytosol)

12. L-Aspartate:ammonia ligase (AMP-forming), EC 6.3.1.1
   ATP + NH3 + L-Aspartate => PPi + AMP + L-Asparagine  (cytosol)

13. L-Aspartate ammonia-lyase, EC 3.5.1.38, 4.3.1.1
   L-Aspartate => NH3 + Fumarate  (cytosol)

14. L-Citrulline:L-aspartate ligase (AMP-forming), EC 6.3.4.5
   ATP + L-Aspartate + Citrulline <=> PPi + AMP + L-Argininosuccinate  (cytosol)

15. N-(L-Argininosuccinate) arginie-lyase, EC 4.3.2.1
   L-Argininosuccinate => L-Arginine + Fumarate  (cytosol)

16. L-Glutamine:D-fructose-6-phosphate aminotransferase (hexose, EC 2.6.1.16
   L-Glutamine + D-fructose-6-phosphate => L-Glutamate + D-Glucosamine phosphate  (cytosol)

17. L-Glutamate:NADP+ oxidoreductase (deaminating), EC 1.4.1.3, 1.4.1.4
   NADPH + NH3 + 2-Oxoglutarate + H+ => H2O + NADP + L-Glutamate  (cytosol)

18. 2-Oxosuccinamate amidohydrolase, EC 3.5.1.3
   H2O + 2-Oxosuccinamate => NH3 + Oxaloacetate  (cytosol)

19. L-Alanine:glyoxylate aminotransferase, EC 2.6.1.44
   L-Alanine + Glyoxalate <=> Pyruvate + Glycine  (cytosol)

20. L-Alanine:NAD+ oxidoreductase (deaminating), EC 1.4.1.1
   NADH + NH3 + Pyruvate + H+ => H2O + NAD + L-Alanine  (cytosol)